# Toll-like receptor signaling pathway - Trypanosoma cruzi
KEGG pathway tcr04620
Organism: Trypanosoma cruzi (Eukaryotes > Protists > Euglenozoa > Kinetoplasts)
Genes are placed on KEGG's reference pathway by orthology. The organism may not use every step.
Class: Organismal Systems > Immune system

[Interactions and regulation (reference wiring, genes placed by orthology)]
  511075.60 [MAP2K1] phosphorylates 506943.10 [ERK] group (506943.10 [ERK], 509065.20 [ERK], 510123.20 [ERK], 511299.70 [ERK], 511491.80 [ERK], 511837.70 [ERK]).

[Genes]
  508859.90: phosphatidylinositol 3-kinase 2 [K00922; EC 2.7.1.153]
  510167.10: phosphatidylinositol 3-kinase 2 [K00922; EC 2.7.1.153]
  511075.60: protein kinase [K04368; EC 2.7.12.2]
  506943.10: mitogen-activated protein kinase 5 [K04371; EC 2.7.11.24]
  509065.20: mitogen-activated protein kinase 5 [K04371; EC 2.7.11.24]
  510123.20: mitogen activated protein kinase [K04371; EC 2.7.11.24]
  511299.70: mitogen-activated protein kinase [K04371; EC 2.7.11.24]
  511491.80: mitogen-activated protein kinase [K04371; EC 2.7.11.24]
  511837.70: mitogen activated protein kinase [K04371; EC 2.7.11.24]
